One subsystem of ecModel (Yeast-Species-GEMs, ec_Zygosaccharomyces_rouxii_GEM), a genome-scale metabolic model of Zygosaccharomyces rouxii: 3 reactions and 3 genes.

1. beta-1,4 mannosyltransferase, EC 2.4.1.142
   GDP-alpha-D-mannose + N,N'-diacetylchitobiosyldiphosphodolichol => beta-D-mannosyldiacetylchitobiosyldiphosphodolichol + GDP  (cytoplasm)
   Genes: C5DUF7_ZYGRC

2. dolichol kinase, EC 2.7.1.108
   CTP + dolichol => CDP + dolichyl phosphate + H+  (cytoplasm)
   Genes: C5E4H4_ZYGRC

3. dolichyl-phosphate D-mannosyltransferase (No1)
   dolichyl phosphate [cytoplasm] + GDP-alpha-D-mannose [cytoplasm] + 3.9179e-06 prot_C5DUS4 [cytoplasm] => dolichyl D-mannosyl phosphate [endoplasmic reticulum] + GDP [cytoplasm]
   Genes: C5DUS4_ZYGRC

Genes: C5DUF7_ZYGRC, C5E4H4_ZYGRC, C5DUS4_ZYGRC

Subsystem: N-Glycan biosynthesis